Peptidoglycan recycling in Rheinheimera riviphila

Class: Cell wall biogenesis. Proteins placed by automatic annotation (unreviewed entries).

Member: anhydro-N-acetylmuramic acid kinase (EC 2.7.1.170). Genes: anmK (EOE67_00725, A0A437R4W1)
  1,6-anhydro-N-acetyl-beta-muramate + ATP + H2O = N-acetyl-D-muramate 6-phosphate + ADP + H(+) [RHEA:24952]
Member: UDP-N-acetylmuramate L-alanyl-gamma-D-glutamyl-meso-2,6-diaminoheptanedioate ligase (EC 6.3.2.45). Genes: mpl (EOE67_17795, A0A437QF57)
  UDP-N-acetyl-alpha-D-muramate + L-alanyl-gamma-D-glutamyl-meso-2,6-diaminopimelate + ATP = UDP-N-acetyl-alpha-D-muramoyl-L-alanyl-gamma-D-glutamyl-meso-2,6-diaminopimelate + ADP + phosphate + H(+) [RHEA:29563]
Other members. Genes: nagZ (EOE67_09460, A0A437QT73)
